# Protein modification > cysteine disulfide formation > mitochondrion > disulfide carrier protein (MIA40)

Organism: Utricularia gibba
Source: MapMan bin assignment (PLAZA 5.0)

Genes assigned to this bin (1):
- unitig_61.g26453

Identifier: 18.12.3.2
Parent bin: Protein modification > cysteine disulfide formation > mitochondrion
